Organism: Mahella australiensis 50-1 BON, genome GCF_000213255.1 (Clostridia); 1 of 5 orthologous groups of one pathway present.

- Lpd, Dihydrolipoyl dehydrogenase (COG1249; EC 1.8.1.4): MAHAU_RS00520 (WP_013779767.1, 668 aa), MAHAU_RS09695 (WP_013781551.1, 640 aa)
Not found in this genome: GcvP1 (COG0403), GcvP2 (COG1003), GcvT (COG0404), GcvH (COG0509)

Pathway or system: Glycine cleavage.
